LPS core biosynthesis in Hymenobacter polaris

Class: Bacterial outer membrane biogenesis. Proteins placed by automatic annotation (unreviewed entries).

Member: lipid IVA 3-deoxy-D-manno-octulosonic acid transferase (EC 2.4.99.12). Genes: HHL22_01850 (A0A7Y0AAV1)
  lipid IVA (E. coli) + CMP-3-deoxy-beta-D-manno-octulosonate = alpha-Kdo-(2->6)-lipid IVA (E. coli) + CMP + H(+) [RHEA:28066]
